# Vesicle trafficking > ER export trafficking

Organism: Lolium perenne
Source: MapMan bin assignment (PLAZA 5.0)

Vesicle trafficking > ER export trafficking > Coat protein II (COPII) coatomer machinery (17):
V3.Lp_chr1_0G16370 V3.Lp_chr2_0G3290 V3.Lp_chr3_0G3676 V3.Lp_chr3_0G7220 V3.Lp_chr3_0G9864 V3.Lp_chr4_0G14796 V3.Lp_chr4_0G16644 V3.Lp_chr4_0G2202 V3.Lp_chr4_0G5678 V3.Lp_chr5_0G13676 V3.Lp_chr5_0G14432 V3.Lp_chr5_0G4222 V3.Lp_chr5_0G5904 V3.Lp_chr6_0G614 V3.Lp_chr7_0.1G106 V3.Lp_chr7_0.1G5104 V3.Lp_chr7_0.1G8742

Vesicle trafficking > ER export trafficking > protein cargo receptor activities (10):
- V3.Lp_chr4_0G5614
- V3.Lp_chr6_0G16196
- V3.Lp_chr4_0G18850
- V3.Lp_chr5_0G14126
- V3.Lp_chr7_0.1G684
- V3.Lp_chr2_0G4278
- V3.Lp_chr5_0G5394
- V3.Lp_chr5_0G16178
- V3.Lp_chr7_0.1G4112
- V3.Lp_chr7_0.1G1916

Vesicle trafficking > ER export trafficking > vesicle tethering (8):
V3.Lp_chr1_0G7860, V3.Lp_chr2_0G10738, V3.Lp_chr2_0G17356, V3.Lp_chr2_0G3784, V3.Lp_chr2_0G7896, V3.Lp_chr3_0G6586, V3.Lp_chr5_0G10204, V3.Lp_chr6_0G11818

Identifier: 22.1
Parent bin: Vesicle trafficking
Child terms with annotated genes: Vesicle trafficking > ER export trafficking > Coat protein II (COPII) coatomer machinery (17); Vesicle trafficking > ER export trafficking > protein cargo receptor activities (10); Vesicle trafficking > ER export trafficking > vesicle tethering (8)
